Organism: Salvia bowleyana
Source: MapMan bin assignment (PLAZA 5.0)

Genes assigned to this bin (1):
- SalBow8G5180

MapMan bin: Protein homeostasis > ubiquitin-proteasome system > 26S proteasome > 20S core particle > alpha-type components > component alpha type-2
Identifier: 19.2.5.1.1.2
Parent bin: Protein homeostasis > ubiquitin-proteasome system > 26S proteasome > 20S core particle > alpha-type components
